External stimuli response > toxic compounds > arsenic > arsenate reductase (HAC)
Calamus simplicifolius, MapMan bin assignment (PLAZA 5.0)

Identifier: 26.7.2.2
Parent bin: External stimuli response > toxic compounds > arsenic

Genes assigned to this bin (5):
CALSI_Maker00043449, CALSI_Maker00043429, CALSI_Maker00001475, CALSI_Maker00032640, CALSI_Maker00028099
